A KEGG organism pathway
Organism: Molothrus aeneus (bronzed cowbird) (Eukaryotes > Animals > Birds > Passeriformes)
Genes are placed on KEGG's reference pathway by orthology. The organism may not use every step.
Only part of this genome's gene assignments is listed here.

## Reaction sequence 1 (genes listed for only part of it)
(1) alpha-D-Glucose => alpha-D-Glucose 6-phosphate. ATP + alpha-D-Glucose <=> ADP + alpha-D-Glucose 6-phosphate (R01786, EC 2.7.1.2). Catalysed by glucokinase: GCK (136567767).
(2) alpha-D-Glucose 6-phosphate <=> D-Glucose 1-phosphate. D-Glucose 1-phosphate <=> alpha-D-Glucose 6-phosphate (R00959, EC 5.4.2.2). Catalysed by phosphoglucomutase: PGM1 (136559872).
(3) D-Glucose 1-phosphate <=> UDP-glucose. Reaction R00289.

## Reaction sequence 2 (genes listed for only part of it)
(1) D-Fructose 6-phosphate => D-Glucosamine 6-phosphate. L-Glutamine + D-Fructose 6-phosphate <=> L-Glutamate + D-Glucosamine 6-phosphate (R00768, EC 2.6.1.16). Catalysed by glutamine---fructose-6-phosphate transaminase (isomerizing): GFPT2 (136563000), GFPT1 (136567670).
(2) D-Glucosamine 6-phosphate => N-Acetyl-D-glucosamine 6-phosphate. Acetyl-CoA + D-Glucosamine 6-phosphate <=> CoA + N-Acetyl-D-glucosamine 6-phosphate (R02058, EC 2.3.1.4). Catalysed by glucosamine-phosphate N-acetyltransferase: GNPNAT1 (136558370).
(3) N-Acetyl-D-glucosamine 6-phosphate <=> N-Acetyl-alpha-D-glucosamine 1-phosphate. Reaction R08193.
(4) N-Acetyl-alpha-D-glucosamine 1-phosphate => UDP-N-acetyl-alpha-D-glucosamine. UTP + N-Acetyl-alpha-D-glucosamine 1-phosphate <=> Diphosphate + UDP-N-acetyl-alpha-D-glucosamine (R00416, EC 2.7.7.23). Catalysed by UDP-N-acetylglucosamine/UDP-N-acetylgalactosamine diphosphorylase: UAP1 (136560374), UAP1L1 (136564815).

## Further reactions
  N-Acetyl-alpha-D-galactosamine 1-phosphate <=> UDP-N-acetyl-D-galactosamine. UTP + N-Acetyl-alpha-D-galactosamine 1-phosphate <=> Diphosphate + UDP-N-acetyl-D-galactosamine (R10183, EC 2.7.7.83). Catalysed by UDP-N-acetylglucosamine/UDP-N-acetylgalactosamine diphosphorylase: UAP1, UAP1L1.
  UDP-glucose => UDP-glucuronate. UDP-glucose + H2O + 2 NAD+ <=> UDP-glucuronate + 2 NADH + 2 H+ (R00286, EC 1.1.1.22). Catalysed by UDPglucose 6-dehydrogenase: UGDH (136555644).
  D-Mannose 6-phosphate <=> D-Mannose 1-phosphate (R01818, EC 5.4.2.8). Catalysed by phosphomannomutase: PMM1 (136556653), PMM2 (136563331).
  UDP-glucose <=> UDP-alpha-D-galactose (R00291, EC 5.1.3.2). Catalysed by UDP-glucose 4-epimerase: GALE (136565892).
  L-Fucose 1-phosphate <=> GDP-L-fucose. GTP + L-Fucose 1-phosphate <=> Diphosphate + GDP-L-fucose (R01951, EC 2.7.7.30). Catalysed by fucose-1-phosphate guanylyltransferase: FPGT (136560156).
  Chitin => N-Acetyl-D-glucosamine. Chitin + H2O <=> N-Acetyl-D-glucosamine + Chitin (R01206, EC 3.2.1.14). Catalysed by chitinase: 136566196.
  N-Acetyl-D-mannosamine => N-Acetyl-D-mannosamine 6-phosphate. ATP + N-Acetyl-D-mannosamine <=> ADP + N-Acetyl-D-mannosamine 6-phosphate (R02705, EC 2.7.1.60). Catalysed by bifunctional UDP-N-acetylglucosamine 2-epimerase / N-acetylmannosamine kinase: GNE (136569428).
  N-Acetyl-D-glucosamine 6-phosphate => D-Glucosamine 6-phosphate. N-Acetyl-D-glucosamine 6-phosphate + H2O <=> D-Glucosamine 6-phosphate + Acetate (R02059, EC 3.5.1.25). Catalysed by N-acetylglucosamine-6-phosphate deacetylase: AMDHD2 (136563347).
  Chitin => Chitobiose. Chitin + H2O <=> Chitobiose + Chitin (R02334, EC 3.2.1.14). Catalysed by chitinase: 136566196.
  N-Acetyl-D-galactosamine => N-Acetyl-alpha-D-galactosamine 1-phosphate. N-Acetyl-D-galactosamine + ATP <=> N-Acetyl-alpha-D-galactosamine 1-phosphate + ADP (R08967, EC 2.7.1.157). Catalysed by N-acetylgalactosamine kinase: GALK2 (136562078).

The pathway described above: Amino sugar and nucleotide sugar metabolism - Molothrus aeneus (bronzed cowbird)
KEGG pathway maen00520
Class: Metabolism > Glycan biosynthesis and metabolism

## Modules complete in this genome
  UDP-Glc biosynthesis, Glc => UDP-Glc (M00549)
  UDP-GlcNAc biosynthesis, GlcNAc => UDP-GlcNAc (M01003)
  GDP-Man biosynthesis, Man => GDP-Man (M01015)
  GDP-Man biosynthesis, Fru-6P => GDP-Man (M01000)
